# Thiamine metabolism - Blastococcus sp. PRF04-17
KEGG pathway blap00730
Organism: Blastococcus sp. PRF04-17 (Prokaryotes > Bacteria > Actinomycetota > Blastococcus)
Derived from the reference map by orthology, which does not show that the pathway is active here.
Class: Metabolism > Metabolism of cofactors and vitamins

[Thiamine biosynthesis, prokaryotes, AIR (+ DXP/glycine) => TMP/TPP (module M00895, partly present)]
1) Sulfur-carrier protein => Adenylyl-[sulfur-carrier protein]. Reaction R07459. No gene is listed for this step.
2) Adenylyl-[sulfur-carrier protein] => Thiocarboxy-[sulfur-carrier protein]. Reaction R07461. No gene is listed for this step.
3) New starting compound: Glycine => Iminoglycine. Glycine + Oxygen <=> Iminoglycine + Hydrogen peroxide (R07463, EC 1.4.3.19). Catalysed by glycine oxidase: thiO (MVA48_03530).
4) 1-Deoxy-D-xylulose 5-phosphate + Iminoglycine + Thiocarboxy-[sulfur-carrier protein] => 2-[(2R,5Z)-2-Carboxy-4-methylthiazol-5(2H)-ylidene]ethyl phosphate. 1-Deoxy-D-xylulose 5-phosphate + Iminoglycine + Thiocarboxy-[sulfur-carrier protein] <=> 2-[(2R,5Z)-2-Carboxy-4-methylthiazol-5(2H)-ylidene]ethyl phosphate + Sulfur-carrier protein + 2 H2O (R10247, EC 2.8.1.10). Catalysed by thiazole synthase: MVA48_03520.
5) 2-[(2R,5Z)-2-Carboxy-4-methylthiazol-5(2H)-ylidene]ethyl phosphate => 2-(2-Carboxy-4-methylthiazol-5-yl)ethyl phosphate. Reaction R09977. No gene is listed for this step.
6) New starting compound: Aminoimidazole ribotide => 4-Amino-2-methyl-5-(phosphooxymethyl)pyrimidine. Reaction R03472. No gene is listed for this step.
7) 4-Amino-2-methyl-5-(phosphooxymethyl)pyrimidine => 4-Amino-5-hydroxymethyl-2-methylpyrimidine diphosphate. ATP + 4-Amino-2-methyl-5-(phosphooxymethyl)pyrimidine <=> ADP + 4-Amino-5-hydroxymethyl-2-methylpyrimidine diphosphate (R04509, EC 2.7.4.7). Catalysed by hydroxymethylpyrimidine/phosphomethylpyrimidine kinase: thiD (MVA48_03510).
8) 4-Amino-5-hydroxymethyl-2-methylpyrimidine diphosphate + 2-(2-Carboxy-4-methylthiazol-5-yl)ethyl phosphate => Thiamin monophosphate. 4-Amino-5-hydroxymethyl-2-methylpyrimidine diphosphate + 2-(2-Carboxy-4-methylthiazol-5-yl)ethyl phosphate <=> Thiamin monophosphate + Diphosphate + CO2 (R10712, EC 2.5.1.3). Catalysed by thiamine-phosphate pyrophosphorylase: thiE (MVA48_03535).
9) Thiamin monophosphate => Thiamin diphosphate. ATP + Thiamin monophosphate <=> ADP + Thiamin diphosphate (R00617, EC 2.7.4.16). Catalysed by thiamine-monophosphate kinase: MVA48_21590.

[Thiamine salvage pathway, HMP/HET => TMP (module M00899, partly present)]
1) 5-(2-Hydroxyethyl)-4-methylthiazole => 4-Methyl-5-(2-phosphooxyethyl)thiazole. Reaction R04448. No gene is listed for this step.
2) New starting compound: 4-Amino-5-hydroxymethyl-2-methylpyrimidine => 4-Amino-2-methyl-5-(phosphooxymethyl)pyrimidine. ATP + 4-Amino-5-hydroxymethyl-2-methylpyrimidine <=> ADP + 4-Amino-2-methyl-5-(phosphooxymethyl)pyrimidine (R03471, EC 2.7.1.49). Catalysed by hydroxymethylpyrimidine/phosphomethylpyrimidine kinase: thiD.
3) 4-Amino-2-methyl-5-(phosphooxymethyl)pyrimidine => 4-Amino-5-hydroxymethyl-2-methylpyrimidine diphosphate. Reaction R04509 (thiD), as in step 7 of module M00895.
4) 4-Amino-5-hydroxymethyl-2-methylpyrimidine diphosphate + 4-Methyl-5-(2-phosphooxyethyl)thiazole => Thiamin monophosphate. 4-Amino-5-hydroxymethyl-2-methylpyrimidine diphosphate + 4-Methyl-5-(2-phosphooxyethyl)thiazole <=> Diphosphate + Thiamin monophosphate (R03223, EC 2.5.1.3). Catalysed by thiamine-phosphate pyrophosphorylase: thiE.

[Further reactions]
  Thiamin monophosphate => Thiamine. Thiamin monophosphate + H2O <=> Thiamine + Orthophosphate (R02135, EC 3.1.3.100). Catalysed by ribosome biogenesis GTPase / thiamine phosphate phosphatase: rsgA (MVA48_17840), rsgA (MVA48_20720).
  Thiamin diphosphate => Thiamin monophosphate. Thiamin diphosphate + H2O <=> Thiamin monophosphate + Orthophosphate (R00615, EC 3.6.1.-). Catalysed by ribosome biogenesis GTPase / thiamine phosphate phosphatase: rsgA.
  Thiamin diphosphate => Thiamin triphosphate. Thiamin diphosphate + ADP <=> Thiamin triphosphate + AMP (R11319, EC 2.7.4.3). Catalysed by adenylate kinase: MVA48_19200.
  D-Glyceraldehyde 3-phosphate + Pyruvate => 1-Deoxy-D-xylulose 5-phosphate. Pyruvate + D-Glyceraldehyde 3-phosphate <=> 1-Deoxy-D-xylulose 5-phosphate + CO2 (R05636, EC 2.2.1.7). Catalysed by 1-deoxy-D-xylulose-5-phosphate synthase: dxs (MVA48_01300).
  [Enzyme]-cysteine + L-Cysteine => [Enzyme]-S-sulfanylcysteine. [Enzyme]-cysteine + L-Cysteine <=> [Enzyme]-S-sulfanylcysteine + L-Alanine (R07460, EC 2.8.1.7). Catalysed by cysteine desulfurase: MVA48_21325.
